L-proline biosynthesis in Ruania alkalisoli

Class: Amino-acid biosynthesis. Proteins placed by automatic annotation (unreviewed entries).

Sub-pathway: L-glutamate 5-semialdehyde from L-glutamate
Step 1 of 2: glutamate 5-kinase (EC 2.7.2.11). Genes: proB (IM660_12220, A0A7M1SZ24)
  L-glutamate + ATP = L-glutamyl 5-phosphate + ADP [RHEA:14877]
Step 2 of 2: glutamate-5-semialdehyde dehydrogenase (EC 1.2.1.41). Genes: proA (IM660_12185, A0A7M1SPH4)
  L-glutamate 5-semialdehyde + phosphate + NADP(+) = L-glutamyl 5-phosphate + NADPH + H(+) [RHEA:19541]

Sub-pathway: L-proline from L-glutamate 5-semialdehyde
Step 1 of 1: pyrroline-5-carboxylate reductase (EC 1.5.1.2). Genes: proC (IM660_15690, A0A7M1SSD2)
  L-proline + NAD(+) = (S)-1-pyrroline-5-carboxylate + NADH + 2 H(+) [RHEA:14105]
  L-proline + NADP(+) = (S)-1-pyrroline-5-carboxylate + NADPH + 2 H(+) [RHEA:14109]

Not placed at a step:
Other members. Genes: rocD (IM660_04330, A0A7M1SVH5)
